Oxidative phosphorylation in Pandoraea thiooxydans

Class: Energy metabolism. Proteins placed by automatic annotation (unreviewed entries).

Member: cytochrome-c oxidase (EC 7.1.1.9). Genes: ABW99_14510 (A0A0G3EV45)
  4 Fe(II)-[cytochrome c] + O2 + 8 H(+)(in) = 4 Fe(III)-[cytochrome c] + 2 H2O + 4 H(+)(out) [RHEA:11436]
